Polypeptide chain elongation in Vagococcus lutrae LBD1

Class: Protein biosynthesis. Proteins placed by automatic annotation (unreviewed entries).

Other members. Genes: efp (T233_00686, V6Q642)
